Organism: Prasinoderma coloniale
Source: MapMan bin assignment (PLAZA 5.0)

Genes assigned to this bin (1):
- PRCOL_00005383

MapMan bin: Solute transport > carrier-mediated transport > MFS superfamily > SP family > hexose transporter (SGB/GlcT)
Identifier: 24.2.2.1.1
Parent bin: Solute transport > carrier-mediated transport > MFS superfamily > SP family
